DDX60L
Organism: Homo sapiens

Predicted complexes listed under this subunit:
1. DDX60L, ZCCHC10 [hu.MAP3]
2. DDX60L, NEIL3, ARHGEF10L [hu.MAP3]
3. DDX60L, CRYBG2, NEIL3, ARHGEF10L [hu.MAP3]